Organism: Cedecea lapagei. Proteins placed by automatic annotation (unreviewed entries).

Sub-pathway: dimethylallyl diphosphate from (2E)-4-hydroxy-3-methylbutenyl diphosphate
Step 1 of 1: 4-hydroxy-3-methylbut-2-enyl diphosphate reductase (EC 1.17.7.4). Genes: ispH (NCTC11466_03888, A0A447V6S6)
  isopentenyl diphosphate + 2 oxidized [2Fe-2S]-[ferredoxin] + H2O = (2E)-4-hydroxy-3-methylbut-2-enyl diphosphate + 2 reduced [2Fe-2S]-[ferredoxin] + 2 H(+) [RHEA:24488]
  dimethylallyl diphosphate + 2 oxidized [2Fe-2S]-[ferredoxin] + H2O = (2E)-4-hydroxy-3-methylbut-2-enyl diphosphate + 2 reduced [2Fe-2S]-[ferredoxin] + 2 H(+) [RHEA:24825]

Sub-pathway: dimethylallyl diphosphate from isopentenyl diphosphate
Step 1 of 1: isopentenyl-diphosphate Delta-isomerase (EC 5.3.3.2). Genes: idi (NCTC11466_02928, A0A447V437)
  isopentenyl diphosphate = dimethylallyl diphosphate [RHEA:23284]

Pathway: dimethylallyl diphosphate biosynthesis (isoprenoid biosynthesis) in Cedecea lapagei.
